# DNA damage response > BRCA1–BARD1 DNA-damage response heterodimer > BRCA1|BARD1 component

Organism: Ostreococcus lucimarinus
Source: MapMan bin assignment (Mercator4 X4, Ensembl Plants 39)

Genes assigned to this bin (1):
- OSTLU_24500 (hypothetical protein)

Identifier: 14.2.1
Parent bin: DNA damage response > BRCA1–BARD1 DNA-damage response heterodimer
